RNA processing > pre-mRNA splicing > U2-type-intron-specific major spliceosome > U4/U6 U5 small nuclear ribonucleoprotein particle (snRNP) > protein factor (PRPF3)
Medicago truncatula, MapMan bin assignment (PLAZA 5.0)

Identifier: 16.2.1.5.3
Parent bin: RNA processing > pre-mRNA splicing > U2-type-intron-specific major spliceosome > U4/U6 U5 small nuclear ribonucleoprotein particle (snRNP)

Genes assigned to this bin (3):
- Medtr1g115920
- Medtr4g094355
- Medtr5g039050
